# Carbohydrate metabolism > nucleotide sugar biosynthesis > UDP-N-acetylglucosamine biosynthesis

Organism: Eucalyptus grandis
Source: MapMan bin assignment (PLAZA 5.0)

Carbohydrate metabolism > nucleotide sugar biosynthesis > UDP-N-acetylglucosamine biosynthesis > de novo biosynthesis (9):
- LOC104441983 (phosphoacetylglucosamine mutase)
- LOC104425642 (glucosamine 6-phosphate N-acetyltransferase)
- LOC104445823 (UDP-N-acetylglucosamine diphosphorylase 2)
- LOC104457087 (glutamine--fructose-6-phosphate aminotransferase [isomerizing] 2)
- Eucgr.H01403
- Eucgr.H01405
- Eucgr.H01633
- Eucgr.H01630
- Eucgr.H01634

Carbohydrate metabolism > nucleotide sugar biosynthesis > UDP-N-acetylglucosamine biosynthesis > salvage biosynthesis (1):
LOC104433504

Identifier: 3.13.9
Parent bin: Carbohydrate metabolism > nucleotide sugar biosynthesis
Child terms with annotated genes: Carbohydrate metabolism > nucleotide sugar biosynthesis > UDP-N-acetylglucosamine biosynthesis > de novo biosynthesis (9); Carbohydrate metabolism > nucleotide sugar biosynthesis > UDP-N-acetylglucosamine biosynthesis > salvage biosynthesis (1)
